Organism: Gossypium raimondii. PlantSEED functional roles with their genes and reactions; genes were assigned by protein similarity to curated Arabidopsis enzymes.

Plastidial ATP synthase alpha chain (EC 3.6.3.14)
  genes: Gorai.003G092800.1, Gorai.004G111300.1, Gorai.010G174600.1, Gorai.009G407600.1
  ADP [inside] + Phosphate [inside] + 4 H+ [outside] <=> H2O [inside] + ATP [inside] + 3 H+ [inside]
Plastidial ATP synthase beta chain (EC 3.6.3.14)
  genes: Gorai.001G196000.1, Gorai.005G109000.1, Gorai.013G048500.1, Gorai.002G079400.1, Gorai.006G157000.1
  ADP [inside] + Phosphate [inside] + 4 H+ [outside] <=> H2O [inside] + ATP [inside] + 3 H+ [inside]
Plastidial ATP synthase delta chain
  genes: Gorai.002G037600.1
  ADP [inside] + Phosphate [inside] + 4 H+ [outside] <=> H2O [inside] + ATP [inside] + 3 H+ [inside]
Plastidial ATP synthase epsilon chain
  genes: Gorai.003G067400.1, Gorai.008G191800.1, Gorai.005G217500.1, Gorai.001G177300.1
  ADP [inside] + Phosphate [inside] + 4 H+ [outside] <=> H2O [inside] + ATP [inside] + 3 H+ [inside]
Plastidial ATP synthase gamma chain
  genes: Gorai.002G089300.1, Gorai.010G180300.1
  ADP [inside] + Phosphate [inside] + 4 H+ [outside] <=> H2O [inside] + ATP [inside] + 3 H+ [inside]

PlantSEED subsystem: F0F1-type ATP synthase (plastidial).
Class: Energy; Nucleic acids